# Bacterial secretion system - Kroppenstedtia pulmonis
KEGG pathway kpul03070
Organism: Kroppenstedtia pulmonis (Prokaryotes > Bacteria > Bacilli > Kroppenstedtia)
The steps and any description are KEGG's general ones. This genome's genes are matched to them by orthology.
Only part of this genome's gene assignments is listed here.
Class: Environmental Information Processing > Membrane transport

[Genes]
* secA (GXN76_15230): preprotein translocase subunit SecA [K03070; EC 7.4.2.8]
* secE (GXN76_14935): preprotein translocase subunit SecE [K03073]
* secG (GXN76_01290): preprotein translocase subunit SecG [K03075]
* secY (GXN76_14750): preprotein translocase subunit SecY [K03076]
* ffh (GXN76_09235): signal recognition particle subunit SRP54 [K03106; EC 3.6.5.4]
* ftsY (GXN76_09255): fused signal recognition particle receptor [K03110]
* tatA (GXN76_05795): sec-independent protein translocase protein TatA [K03116]
* tatC (GXN76_13680): sec-independent protein translocase protein TatC [K03118]
* yajC (GXN76_06385): preprotein translocase subunit YajC [K03210]
* yidC (GXN76_16065): YidC/Oxa1 family membrane protein insertase [K03217]
